Type V secretion system in Moraxella catarrhalis BBH18

Genome GCF_000092265.1 (Gammaproteobacteria); 3 of 4 orthologous groups present.

- TamB, Autotransporter translocation and assembly protein TamB (COG2911): MCR_RS05535 (WP_013108050.1, 1672 aa)
- Hia, Type Vc autotransporter adhesin, Ata/Hia family (COG5295): MCR_RS02830 (WP_041786631.1, 2145 aa), MCR_RS05420 (WP_013108038.1, 955 aa)
- EstA, Secreted esterase EstA, contains T5SS autotransporter beta-barrel domain (COG5571): MCR_RS01950 (WP_003663323.1, 650 aa)
Not found in this genome: FhaC (COG2831)
